Chorismate biosynthesis in Chryseobacterium ureilyticum

Class: Metabolic intermediate biosynthesis. Proteins placed by automatic annotation (unreviewed entries).

Sub-pathway: chorismate from D-erythrose 4-phosphate and phosphoenolpyruvate
Step 3 of 7: 3-dehydroquinate dehydratase (EC 4.2.1.10). Genes: aroQ (SAMN05421786_103486, A0A1N7NF84)
  3-dehydroquinate = 3-dehydroshikimate + H2O [RHEA:21096]
Step 5 of 7: shikimate kinase (EC 2.7.1.71). Genes: aroK (SAMN05421786_10624, A0A1N7PPJ1)
  shikimate + ATP = 3-phosphoshikimate + ADP + H(+) [RHEA:13121]
Step 6 of 7: 3-phosphoshikimate 1-carboxyvinyltransferase (EC 2.5.1.19). Genes: SAMN05421786_102697 (A0A1N7ML24)
  3-phosphoshikimate + phosphoenolpyruvate = 5-O-(1-carboxyvinyl)-3-phosphoshikimate + phosphate [RHEA:21256]
Step 7 of 7: chorismate synthase (EC 4.2.3.5). Genes: aroC (SAMN05421786_102297, A0A1N7M610)
  5-O-(1-carboxyvinyl)-3-phosphoshikimate = chorismate + phosphate [RHEA:21020]
